Organism: Limoniibacter endophyticus. Proteins placed by automatic annotation (unreviewed entries).

Sub-pathway: UDP-alpha-D-glucuronate from UDP-alpha-D-glucose
Step 1 of 1: UDP-glucose 6-dehydrogenase (EC 1.1.1.22). Genes: GCM10010136_12850 (A0A8J3DMP9), GCM10010136_20070 (A0A8J3GH39)
  UDP-alpha-D-glucose + 2 NAD(+) + H2O = UDP-alpha-D-glucuronate + 2 NADH + 3 H(+) [RHEA:23596]

Pathway: UDP-alpha-D-glucuronate biosynthesis (nucleotide-sugar biosynthesis) in Limoniibacter endophyticus.
